AMP biosynthesis via salvage pathway in Anolis carolinensis

Class: Purine metabolism. Proteins placed by automatic annotation (unreviewed entries).

Sub-pathway: AMP from adenine
Step 1 of 1: adenine phosphoribosyltransferase (EC 2.4.2.7). Genes: aprt (H9GJV8)
  AMP + diphosphate = 5-phospho-alpha-D-ribose 1-diphosphate + adenine [RHEA:16609]

Sub-pathway: AMP from adenosine
Step 1 of 1: adenosine kinase (EC 2.7.1.20). Genes: adk (H9GEI1)
  adenosine + ATP = AMP + ADP + H(+) [RHEA:20824]
